MapMan bin: Cellular respiration > oxidative phosphorylation > NADH dehydrogenase complex > non-core modules > carbonic anhydrase component (gamma-CA)
Species: Carpinus fangiana
Database: MapMan bin assignment (PLAZA 5.0)
Identifier: 2.4.1.4.10
Parent bin: Cellular respiration > oxidative phosphorylation > NADH dehydrogenase complex > non-core modules

Genes assigned to this bin (2):
- Cfa004336
- Cfa018179
